Phenylalanine metabolism in Coprobacillus sp 8 2 54BFAA
Subsystem of AGORA2 Coprobacillus sp 8 2 54BFAA, a genome-scale metabolic model of Coprobacillus sp 8 2 54BFAA, version 2.01. It holds 9 reactions and 10 genes.

reaction | equation | compartment | EC | gene rule | PMID
DDPA: 3-deoxy-D-arabino-heptulosonate 7-phosphate synthetase | D-Erythrose 4-phosphate + H2O + Phosphoenolpyruvate => 2-Dehydro-3-deoxy-D-arabino-heptonate 7-phosphate + phosphate | cytosol | 4.1.2.15 | unknown gene and (HMPREF0978_RS15420 or HMPREF0978_RS16795) and unknown gene | -
DHQS: 3-dehydroquinate synthase | 2-Dehydro-3-deoxy-D-arabino-heptonate 7-phosphate => 3-Dehydroquinate + phosphate | cytosol | 4.2.3.4 | HMPREF0978_RS16800 | -
DHQTi: 3-dehydroquinate dehydratase, irreversible | 3-Dehydroquinate => 3-Dehydroshikimate + H2O | cytosol | 4.2.1.10 | HMPREF0978_RS01320 | -
SHK3Dr: shikimate dehydrogenase | 3-Dehydroshikimate + H+ + NADPH <=> NADP+ + Shikimate | cytosol | 1.1.1.25 | HMPREF0978_RS02435 | -
SHKK: shikimate kinase | ATP + Shikimate => ADP + H+ + Shikimate 5-phosphate | cytosol | 2.7.1.71 | HMPREF0978_RS16820 | -
PSCVT: 3-phosphoshikimate 1-carboxyvinyltransferase | Phosphoenolpyruvate + Shikimate 5-phosphate <=> 5-O-(1-Carboxyvinyl)-3-phosphoshikimate + phosphate | cytosol | 2.5.1.19 | HMPREF0978_RS16805 | -
CHORS: chorismate synthase | 5-O-(1-Carboxyvinyl)-3-phosphoshikimate => chorismate + phosphate | cytosol | 4.2.3.5 | HMPREF0978_RS16810 | -
PHETA1: Phenylalanine Transaminase | 2-Oxoglutarate + L-phenylalanine <=> L-glutamate + keto-phenylpyruvate | cytosol | 2.6.1.1, 2.6.1.42, 2.6.1.5, 2.6.1.57, 2.6.1.58, 2.6.1.9 | HMPREF0978_RS08315 and unknown gene | -
PPNDH: prephenate dehydratase | H+ + Prephenate => CO2 + H2O + keto-phenylpyruvate | cytosol | 4.2.1.51 | HMPREF0978_RS16815 | -